Gluconeogenesis in Aquila chrysaetos chrysaetos

Class: Carbohydrate biosynthesis. Proteins placed by automatic annotation (unreviewed entries).

Member: phosphoenolpyruvate carboxykinase (GTP) (EC 4.1.1.32). Genes: PCK1 (A0A663E0L1)
  oxaloacetate + GTP = phosphoenolpyruvate + GDP + CO2 [RHEA:10388]
  L-seryl-[protein] + GTP = O-phospho-L-seryl-[protein] + GDP + H(+) [RHEA:64020]
Member: fructose-bisphosphatase (EC 3.1.3.11). Genes: LOC115336767 (A0A663F437), LOC115336766 (A0A663F4Z4)
  beta-D-fructose 1,6-bisphosphate + H2O = beta-D-fructose 6-phosphate + phosphate [RHEA:11064]
Member: glucose-6-phosphatase (EC 3.1.3.9). Genes: G6PC1 (A0A663DNA1)
  D-glucose 6-phosphate + H2O = D-glucose + phosphate [RHEA:16689]
Member: triose-phosphate isomerase (EC 5.3.1.1); methylglyoxal synthase (EC 4.2.3.3). Genes: TPI1 (A0A663F2W2)
  D-glyceraldehyde 3-phosphate = dihydroxyacetone phosphate [RHEA:18585]
  dihydroxyacetone phosphate = methylglyoxal + phosphate [RHEA:17937]
Other members. Genes: G6PC3 (A0A663F053), LOC115338139 (A0A663F5S2)
